Propanoate degradation in Paramagnetospirillum marisnigri

Class: Organic acid metabolism. Proteins placed by automatic annotation (unreviewed entries).

Member: aconitate hydratase (EC 4.2.1.3); 2-methylisocitrate dehydratase (EC 4.2.1.99). Genes: A6A04_04415 (A0A178MIQ8)
  citrate = D-threo-isocitrate [RHEA:10336]
  (2S,3R)-3-hydroxybutane-1,2,3-tricarboxylate = 2-methyl-cis-aconitate + H2O [RHEA:17941]
